Organism: Digitaria exilis
Source: MapMan bin assignment (PLAZA 5.0)

Genes assigned to this bin (2):
- Dexi3A01G0032340
- Dexi3B01G0033830

MapMan bin: Cell cycle organisation > DNA replication > preinitiation > MCM replicative DNA helicase complex > component MCM7
Identifier: 13.2.1.2.6
Parent bin: Cell cycle organisation > DNA replication > preinitiation > MCM replicative DNA helicase complex
